Glutathione metabolism in Frigoriglobus tundricola

Class: Sulfur metabolism. Proteins placed by automatic annotation (unreviewed entries).

Member: gamma-glutamyltransferase (EC 2.3.2.2); glutathione gamma-glutamate hydrolase (EC 3.4.19.13). Genes: FTUN_7530 (A0A6M5Z0J4)
  an N-terminal (5-L-glutamyl)-[peptide] + an alpha-amino acid = 5-L-glutamyl amino acid + an N-terminal L-alpha-aminoacyl-[peptide] [RHEA:23904]
  glutathione + H2O = L-cysteinylglycine + L-glutamate [RHEA:28807]
  an S-substituted glutathione + H2O = an S-substituted L-cysteinylglycine + L-glutamate [RHEA:59468]
Member: glutathione gamma-glutamate hydrolase (EC 3.4.19.13); gamma-glutamyltransferase (EC 2.3.2.2). Genes: FTUN_6997 (A0A6M5YZK3)
  glutathione + H2O = L-cysteinylglycine + L-glutamate [RHEA:28807]
  an S-substituted glutathione + H2O = an S-substituted L-cysteinylglycine + L-glutamate [RHEA:59468]
  an N-terminal (5-L-glutamyl)-[peptide] + an alpha-amino acid = 5-L-glutamyl amino acid + an N-terminal L-alpha-aminoacyl-[peptide] [RHEA:23904]
Member: glutathione gamma-glutamate hydrolase (EC 3.4.19.13); gamma-glutamyltransferase (EC 2.3.2.2). Genes: FTUN_8768 (A0A6M5Z4H7)
  an S-substituted glutathione + H2O = an S-substituted L-cysteinylglycine + L-glutamate [RHEA:59468]
  an N-terminal (5-L-glutamyl)-[peptide] + an alpha-amino acid = 5-L-glutamyl amino acid + an N-terminal L-alpha-aminoacyl-[peptide] [RHEA:23904]
  glutathione + H2O = L-cysteinylglycine + L-glutamate [RHEA:28807]
